# Hormone signaling - Pyrus communis (pear)
KEGG pathway pcox04081
Organism: Pyrus communis (pear) (Eukaryotes > Plants > Eudicots > Rose family)
Derived from the reference map by orthology, which does not show that the pathway is active here.
Only part of this genome's gene assignments is listed here.
Class: Environmental Information Processing > Signaling molecules and interaction

## Genes
- 137711276: heptahelical transmembrane protein 4-like [K07297]
- 137723069: heptahelical transmembrane protein 4-like [K07297]
- 137747239: heptahelical transmembrane protein 4-like [K07297]
- 137744888: solute carrier family 40 (iron-regulated transporter), member 1 [K14685]
